1841481 (GEMsforTrophicLevels): Beta oxidation of di-unsaturated fatty acids (n-6) (peroxisomal)
Organism: Seriola lalandi dorsalis
19 reactions and 13 genes.

- linoleoyl-CoA + O2 → H2O2 + trans,cis,cis-2,9,12-octadecatrienoyl-CoA in the peroxisome. HMR_3301 (EC 1.3.3.6), encoded by acox1 or acox3. PMID 8973539, 10407780, 11356167.
- H2O + trans,cis,cis-2,9,12-octadecatrienoyl-CoA → (3S)-3-hydroxylinoleoyl-CoA in the peroxisome. HMR_3302 (EC 4.2.1.17), encoded by (LOC111650806 or ENSSLDG00000018032) and ehhadh and eci1 and hadhab. PMID 9920399, 10407780, 7923814, 9568246.
- (3S)-3-hydroxylinoleoyl-CoA + NAD+ → 3-oxolinoleoyl-CoA + H+ + NADH in the peroxisome. HMR_3304 (EC 1.1.1.35, 1.1.1.211), encoded by acaa1 and ehhadh and hsd17b4. PMID 7846063.
- 3-oxolinoleoyl-CoA + CoA → acetyl-CoA + cis,cis-palmito-7,10-dienoyl-CoA in the peroxisome. HMR_3305 (EC 2.3.1.16), encoded by (LOC111649424 or LOC111670018) and acaa1. PMID 10407780, 9920399, 7923814, 9568246.
- cis,cis-palmito-7,10-dienoyl-CoA + O2 → H2O2 + trans,cis,cis-2,7,10-hexadecatrienoyl-CoA in the peroxisome. HMR_3306 (EC 1.3.3.6), encoded by acox1 or acox3. PMID 8973539, 10407780, 11356167.
- H2O + trans,cis,cis-2,7,10-hexadecatrienoyl-CoA → (3S)-3-hydroxy-cis,cis-palmito-7,10-dienoyl-CoA in the peroxisome. HMR_3307 (EC 4.2.1.17), encoded by (LOC111650806 or ENSSLDG00000018032) and ehhadh and eci1 and hadhab. PMID 9920399, 9568246, 7923814, 10407780, 7775433.
- (3S)-3-hydroxy-cis,cis-palmito-7,10-dienoyl-CoA + NAD+ → 3-oxo-cis,cis-7,10-hexadecadienoyl-CoA + H+ + NADH in the peroxisome. HMR_3309 (EC 1.1.1.35, 1.1.1.211), encoded by acaa1 and ehhadh and hsd17b4. PMID 10407780, 7775433.
- 3-oxo-cis,cis-7,10-hexadecadienoyl-CoA + CoA → acetyl-CoA + cis,cis-myristo-5,8-dienoyl-CoA in the peroxisome. HMR_3310 (EC 2.3.1.16), encoded by (LOC111649424 or LOC111670018) and acaa1. PMID 10407780, 9568246, 7923814, 9920399, 7775433.
- cis,cis-myristo-5,8-dienoyl-CoA + O2 → H2O2 + trans-2-cis,cis-5,8-tetradecatrienoyl-CoA in the peroxisome. HMR_3311 (EC 1.3.3.6), encoded by acox1 or acox3. PMID 8973539, 10407780, 11356167.
- H2O + trans-2-cis,cis-5,8-tetradecatrienoyl-CoA → 3(S)-hydroxy-(5Z,8Z)-tetradecadienoyl-CoA in the peroxisome. HMR_3312 (EC 4.2.1.17), encoded by (LOC111650806 or ENSSLDG00000018032) and ehhadh and eci1 and hadhab. PMID 9920399, 10407780, 7923814, 9568246.
- 3(S)-hydroxy-(5Z,8Z)-tetradecadienoyl-CoA + NAD+ → 3-oxo-cis,cis-5,8-tetradecadienoyl-CoA + H+ + NADH in the peroxisome. HMR_3314 (EC 1.1.1.35, 1.1.1.211), encoded by acaa1 and ehhadh and hsd17b4. PMID 11451959.
- 3-oxo-cis,cis-5,8-tetradecadienoyl-CoA + CoA → acetyl-CoA + cis,cis-3,6-dodecadienoyl-CoA in the peroxisome. HMR_3315 (EC 2.3.1.16), encoded by (LOC111649424 or LOC111670018) and acaa1. PMID 10407780, 9920399, 7923814, 9568246.
- cis,cis-3,6-dodecadienoyl-CoA → trans,cis-lauro-2,6-dienoyl-CoA in the peroxisome. HMR_3316 (EC 5.3.3.8), encoded by (LOC111650806 or ENSSLDG00000018032) and ehhadh and eci1 and hadhab. PMID 10407780.
- H2O + trans,cis-lauro-2,6-dienoyl-CoA → (3S)-3-hydroxydodec-cis-6-enoyl-CoA in the peroxisome. HMR_3317 (EC 4.2.1.17), encoded by (LOC111650806 or ENSSLDG00000018032) and ehhadh and eci1 and hadhab. PMID 9920399, 10407780, 7923814, 9568246.
- (3S)-3-hydroxydodec-cis-6-enoyl-CoA + NAD+ → 3-oxolaur-6-cis-enoyl-CoA + H+ + NADH in the peroxisome. HMR_3319 (EC 1.1.1.35, 1.1.1.211), encoded by acaa1 and ehhadh and hsd17b4.
- 3-oxolaur-6-cis-enoyl-CoA + CoA → 4-cis-decenoyl-CoA + acetyl-CoA in the peroxisome. HMR_3320 (EC 2.3.1.16), encoded by (LOC111649424 or LOC111670018) and acaa1. PMID 7923814, 9920399, 10407780, 9568246.
- 4-cis-decenoyl-CoA → 2-trans-4-cis-decadienoyl-CoA + 2 H+ in the peroxisome. Acyl Coenzyme A Oxidase (EC 1.3.3.6), encoded by acox1 or acox3. PMID 8973539, 10407780, 11356167.
- 2-trans-4-cis-decadienoyl-CoA + H+ + NADH → NAD+ + trans-3-decenoyl-CoA in the peroxisome. 2, 4-Dienoyl Coenzyme A Reductase (NADPH) (EC 1.3.1.34), encoded by decr1 or decr2. PMID 7775433, 11356164.
- (2E)-decenoyl-CoA ⇌ trans-3-decenoyl-CoA in the peroxisome. HMR_3323 (EC 5.3.3.8), encoded by (LOC111650806 or ENSSLDG00000018032) and ehhadh and eci1 and hadhab.

Genes: acox1, acox3, LOC111650806, ENSSLDG00000018032, ehhadh, eci1, hadhab, acaa1, hsd17b4, LOC111649424, LOC111670018, decr1, decr2